Pantothenate/CoA biosynthesis in Pseudorhodoplanes sinuspersici RIPI110

Genome GCF_002119765.1 (Alphaproteobacteria); 7 of 13 orthologous groups present.

- PanB, Ketopantoate hydroxymethyltransferase (COG0413; EC 2.1.2.11): CAK95_RS26050 (WP_086090599.1, 275 aa)
- PanE, Ketopantoate reductase (COG1893; EC 1.1.1.169): CAK95_RS01875 (WP_086091137.1, 307 aa), CAK95_RS06385 (WP_157699557.1, 339 aa)
- PanC, Pantothenate synthetase (pantoate--beta-alanine ligase, AMP-forming) (COG0414; EC 6.3.2.1): CAK95_RS21915 (WP_086089850.1, 284 aa)
- CoaA, Pantothenate kinase (COG1072; EC 2.7.1.33): CAK95_RS08810 (WP_086091292.1, 317 aa)
- CoaBC, Phosphopantothenoylcysteine synthetase (COG0452; EC 4.1.1.36;EC 6.3.2.5): CAK95_RS11045 (WP_086087964.1, 405 aa)
- CoaD, Phosphopantetheine adenylyltransferase (COG0669; EC 2.7.7.3): CAK95_RS22255 (WP_086089910.1, 165 aa)
- CoaE, Dephospho-CoA kinase (COG0237; EC 2.7.1.24): CAK95_RS08060 (WP_086087447.1, 198 aa)
Not found in this genome: PanD (COG0853), GadA (COG0076), aPPS (COG1701), PanK (COG5146), PoK (COG1829), CAB4 (COG1019)
